Cellular respiration > oxidative phosphorylation > NADH dehydrogenase complex > module Q (electron output) > component NQO6/PSST
Glycine max, MapMan bin assignment (MapMan store resource 533)

Identifier: 2.4.1.2.3
Parent bin: Cellular respiration > oxidative phosphorylation > NADH dehydrogenase complex > module Q (electron output)

Genes assigned to this bin (3):
- LOC100802267 (NADH dehydrogenase [ubiquinone] iron-sulfur protein 7, mitochondrial)
- LOC100814025 (NADH-quinone oxidoreductase subunit B 1)
- LOC100817153 (NADH dehydrogenase [ubiquinone] iron-sulfur protein 7, mitochondrial)
